Lanosterol biosynthesis in Quercus lobata

Class: Terpene metabolism. Proteins placed by automatic annotation (unreviewed entries).

Sub-pathway: lanosterol from farnesyl diphosphate
Step 1 of 3: squalene synthase (EC 2.5.1.21). Genes: LOC115968189 (A0A7N2MZE6)
  2 (2E,6E)-farnesyl diphosphate + NADH + H(+) = squalene + 2 diphosphate + NAD(+) [RHEA:32299]
  2 (2E,6E)-farnesyl diphosphate + NADPH + H(+) = squalene + 2 diphosphate + NADP(+) [RHEA:32295]
Step 2 of 3: squalene monooxygenase (EC 1.14.14.17). Genes: QL06p038685 (A0A7N2LY25), LOC115994671 (A0A7N2M098), LOC115968696 (A0A7N2MX02), QL06p038677 (A0A7N2R6Q6), LOC115960408 (A0A7N2RAF2)
  squalene + reduced [NADPH--hemoprotein reductase] + O2 = (S)-2,3-epoxysqualene + oxidized [NADPH--hemoprotein reductase] + H2O + H(+) [RHEA:25282]
